Ethanolamine degradation in Propioniciclava tarda

Class: Amine and polyamine degradation. Proteins placed by automatic annotation (unreviewed entries).

Member: ethanolamine ammonia-lyase (EC 4.3.1.7). Genes: eutB (ET996_13640, A0A4Q9KHN2), eutC (ET996_13635, A0A4Q9KHN7)
  ethanolamine = acetaldehyde + NH4(+) [RHEA:15313]
